Organism: Lonicera japonica
Source: MapMan bin assignment (PLAZA 5.0)

Genes assigned to this bin (4):
Lj2C283T9, Lj1A1210T52, Lj6A705G42, Lj3C843G8

MapMan bin: Cell cycle organisation > cytokinesis > phragmoplast disassembly > Katanin ATP-dependent microtubule severing complex > regulatory component
Identifier: 13.4.4.2.2
Parent bin: Cell cycle organisation > cytokinesis > phragmoplast disassembly > Katanin ATP-dependent microtubule severing complex
